MapMan bin: Carbohydrate metabolism > starch metabolism > degradation > phosphorylation > glucan, water dikinase (GWD)
Species: Selaginella moellendorffii
Database: MapMan bin assignment (PLAZA 5.0)
Identifier: 3.2.3.1.1
Parent bin: Carbohydrate metabolism > starch metabolism > degradation > phosphorylation

Genes assigned to this bin (2):
- SMO069G0004
- SMO347G0598
